Chlorocyclohexane and chlorobenzene degradation in Equus caballus
Subsystem of Path2Models BMID000000140317, a genome-scale metabolic model of Equus caballus. It holds 2 reactions and 1 gene.
The model assigns no subsystems; reactions are grouped by the KEGG pathway of their KEGG reaction, so a group may be only a fragment of its pathway. Arrows are two-way because the pipeline did not curate directions.

- H2O + 2,5-dichloro-trans-dienelactone <-> H(+) + 2,5-dichloro-4-oxohex-2-enedioate(2-) in the intracellular. 4-carboxymethylenebut-2-en-4-olide lactonohydrolase (EC 3.1.1.45), encoded by CMBL. KEGG R06835.
- H2O + cis-2-chloro-4-carboxylatomethylenebut-2-en-1,4-olide <-> H(+) + 2-chloromaleylacetate in the intracellular. R05511 (EC 3.1.1.45), encoded by CMBL. KEGG R05511.